A KEGG organism pathway
Organism: Bifidobacterium scardovii (Prokaryotes > Bacteria > Actinomycetota > Bifidobacterium)
Derived from the reference map by orthology, which does not show that the pathway is active here.

## Reactions
- 3-Cyano-L-alanine => gamma-Glutamyl-beta-cyanoalanine. 3-Cyano-L-alanine + L-Glutamate <=> gamma-Glutamyl-beta-cyanoalanine + H2O (R03970, EC 2.3.2.2). Catalysed by gamma-glutamyltranspeptidase / glutathione hydrolase: BBSC_0120.
- 3-Aminopropiononitrile => gamma-Glutamyl-beta-aminopropiononitrile. 3-Aminopropiononitrile + L-Glutamate <=> gamma-Glutamyl-beta-aminopropiononitrile + H2O (R03971, EC 2.3.2.2). Catalysed by gamma-glutamyltranspeptidase / glutathione hydrolase: BBSC_0120.
- Dhurrin => (S)-4-Hydroxymandelonitrile. Dhurrin + H2O <=> (S)-4-Hydroxymandelonitrile + beta-D-Glucose (R10035, EC 3.2.1.21). Catalysed by beta-glucosidase: BBSC_0885, BBSC_0825, BBSC_2546, BBSC_2550, BBSC_2553, BBSC_2440, BBSC_1965, BBSC_1970, BBSC_0883; beta-glucosidase: BBSC_0151.
- Prunasin => Mandelonitrile. Prunasin + H2O <=> Mandelonitrile + D-Glucose (R02558, EC 3.2.1.21). Catalysed by beta-glucosidase: BBSC_0885, BBSC_0825, BBSC_2546, BBSC_2550, BBSC_2553, BBSC_2440, BBSC_1965, BBSC_1970, BBSC_0883; beta-glucosidase: BBSC_0151.
- Amygdalin => Prunasin. Prunasin + D-Glucose <=> Amygdalin + H2O (R02985, EC 3.2.1.21). Catalysed by beta-glucosidase: BBSC_0885, BBSC_0825, BBSC_2546, BBSC_2550, BBSC_2553, BBSC_2440, BBSC_1965, BBSC_1970, BBSC_0883; beta-glucosidase: BBSC_0151.
- Lotaustralin => (2R)-2-Hydroxy-2-methylbutanenitrile. Lotaustralin + H2O <=> (2R)-2-Hydroxy-2-methylbutanenitrile + beta-D-Glucose (R10039, EC 3.2.1.21). Catalysed by beta-glucosidase: BBSC_0885, BBSC_0825, BBSC_2546, BBSC_2550, BBSC_2553, BBSC_2440, BBSC_1965, BBSC_1970, BBSC_0883; beta-glucosidase: BBSC_0151.
- Linamarin => Acetone cyanohydrin. Linamarin + H2O <=> Acetone cyanohydrin + beta-D-Glucose (R10040, EC 3.2.1.21). Catalysed by beta-glucosidase: BBSC_0885, BBSC_0825, BBSC_2546, BBSC_2550, BBSC_2553, BBSC_2440, BBSC_1965, BBSC_1970, BBSC_0883; beta-glucosidase: BBSC_0151.

This pathway is Cyanoamino acid metabolism - Bifidobacterium scardovii.
KEGG pathway bsca00460
Class: Metabolism > Metabolism of other amino acids
